L-leucine biosynthesis in Nitrosotalea devaniterrae

Class: Amino-acid biosynthesis. Proteins placed by automatic annotation (unreviewed entries).

Sub-pathway: L-leucine from 3-methyl-2-oxobutanoate
Step 2 of 4: 3-isopropylmalate dehydratase (EC 4.2.1.33). Genes: leuC (NDEV_0378, A0A128A1A8), leuD (NDEV_0379, A0A128A1B4), leuC (NDEV_0376, A0A128A1C6)
  (2R,3S)-3-isopropylmalate = (2S)-2-isopropylmalate [RHEA:32287]
Step 4 of 4: branched-chain-amino-acid transaminase (EC 2.6.1.42). Genes: ilvE (NDEV_1853, A0A128A5H5)
  L-isoleucine + 2-oxoglutarate = (S)-3-methyl-2-oxopentanoate + L-glutamate [RHEA:24801]
  L-leucine + 2-oxoglutarate = 4-methyl-2-oxopentanoate + L-glutamate [RHEA:18321]
  L-valine + 2-oxoglutarate = 3-methyl-2-oxobutanoate + L-glutamate [RHEA:24813]
Step 4 of 4: branched-chain-amino-acid transaminase (EC 2.6.1.42). Genes: ilvE (NDEV_0170, A0A128A0R1)
  L-valine + 2-oxoglutarate = 3-methyl-2-oxobutanoate + L-glutamate [RHEA:24813]
  L-leucine + 2-oxoglutarate = 4-methyl-2-oxopentanoate + L-glutamate [RHEA:18321]
  L-isoleucine + 2-oxoglutarate = (S)-3-methyl-2-oxopentanoate + L-glutamate [RHEA:24801]
